Isopentenyl diphosphate biosynthesis via DXP pathway in Pedobacter antarcticus 4BY

Class: Isoprenoid biosynthesis. Proteins placed by automatic annotation (unreviewed entries).

Sub-pathway: isopentenyl diphosphate from 1-deoxy-D-xylulose 5-phosphate
Step 1 of 6: 1-deoxy-D-xylulose-5-phosphate reductoisomerase (EC 1.1.1.267). Genes: dxr (N180_13195, A0A081PFB0)
  2-C-methyl-D-erythritol 4-phosphate + NADP(+) = 1-deoxy-D-xylulose 5-phosphate + NADPH + H(+) [RHEA:13717]
Step 2 of 6: 2-C-methyl-D-erythritol 4-phosphate cytidylyltransferase (EC 2.7.7.60). Genes: ispD (N180_02475, A0A081PKB2)
  2-C-methyl-D-erythritol 4-phosphate + CTP + H(+) = 4-CDP-2-C-methyl-D-erythritol + diphosphate [RHEA:13429]
Step 3 of 6: 4-(cytidine 5'-diphospho)-2-C-methyl-D-erythritol kinase (EC 2.7.1.148). Genes: ispE (N180_20245, A0A081PDU0)
  4-CDP-2-C-methyl-D-erythritol + ATP = 4-CDP-2-C-methyl-D-erythritol 2-phosphate + ADP + H(+) [RHEA:18437]
Step 4 of 6: 2-C-methyl-D-erythritol 2,4-cyclodiphosphate synthase (EC 4.6.1.12). Genes: ispF (N180_03910, A0A081PFP1)
  4-CDP-2-C-methyl-D-erythritol 2-phosphate = 2-C-methyl-D-erythritol 2,4-cyclic diphosphate + CMP [RHEA:23864]
Step 5 of 6: (E)-4-hydroxy-3-methylbut-2-enyl-diphosphate synthase (flavodoxin) (EC 1.17.7.3); (E)-4-hydroxy-3-methylbut-2-enyl-diphosphate synthase (ferredoxin) (EC 1.17.7.1). Genes: ispG (N180_09450, A0A081PIJ1)
  (2E)-4-hydroxy-3-methylbut-2-enyl diphosphate + oxidized [flavodoxin] + H2O + 2 H(+) = 2-C-methyl-D-erythritol 2,4-cyclic diphosphate + reduced [flavodoxin] [RHEA:43604]
  (2E)-4-hydroxy-3-methylbut-2-enyl diphosphate + 2 oxidized [2Fe-2S]-[ferredoxin] + H2O = 2-C-methyl-D-erythritol 2,4-cyclic diphosphate + 2 reduced [2Fe-2S]-[ferredoxin] + H(+) [RHEA:26119]
Step 6 of 6: 4-hydroxy-3-methylbut-2-enyl diphosphate reductase (EC 1.17.7.4). Genes: ispH (N180_09190, A0A081PIE2)
  dimethylallyl diphosphate + 2 oxidized [2Fe-2S]-[ferredoxin] + H2O = (2E)-4-hydroxy-3-methylbut-2-enyl diphosphate + 2 reduced [2Fe-2S]-[ferredoxin] + 2 H(+) [RHEA:24825]
  isopentenyl diphosphate + 2 oxidized [2Fe-2S]-[ferredoxin] + H2O = (2E)-4-hydroxy-3-methylbut-2-enyl diphosphate + 2 reduced [2Fe-2S]-[ferredoxin] + 2 H(+) [RHEA:24488]
